(R)-pantothenate biosynthesis in Nocardioides kongjuensis

Class: Cofactor biosynthesis. Proteins placed by automatic annotation (unreviewed entries).

Sub-pathway: (R)-pantoate from 3-methyl-2-oxobutanoate
Step 1 of 2: 3-methyl-2-oxobutanoate hydroxymethyltransferase (EC 2.1.2.11). Genes: panB (BJ958_000718, A0A852RRD7)
  (6R)-5,10-methylene-5,6,7,8-tetrahydrofolate + 3-methyl-2-oxobutanoate + H2O = 2-dehydropantoate + (6S)-5,6,7,8-tetrahydrofolate [RHEA:11824]
Step 2 of 2: 2-dehydropantoate 2-reductase (EC 1.1.1.169). Genes: BJ958_003550 (A0A852RVV7)
  (R)-pantoate + NADP(+) = 2-dehydropantoate + NADPH + H(+) [RHEA:16233]

Sub-pathway: beta-alanine from L-aspartate
Step 1 of 1: aspartate 1-decarboxylase (EC 4.1.1.11). Genes: panD (BJ958_004519, A0A852RD84)
  L-aspartate + H(+) = beta-alanine + CO2 [RHEA:19497]

Sub-pathway: (R)-pantothenate from (R)-pantoate and beta-alanine
Step 1 of 1: pantoate--beta-alanine ligase (AMP-forming) (EC 6.3.2.1). Genes: panC (BJ958_004518, A0A852S2C7)
  (R)-pantoate + beta-alanine + ATP = (R)-pantothenate + AMP + diphosphate + H(+) [RHEA:10912]
